Organism: Novacetimonas cocois. Proteins placed by automatic annotation (unreviewed entries).

Sub-pathway: glycine from L-serine
Step 1 of 1: glycine hydroxymethyltransferase (EC 2.1.2.1). Genes: glyA (NJLHNGOC_14335, A0A365YQY3)
  (6R)-5,10-methylene-5,6,7,8-tetrahydrofolate + glycine + H2O = (6S)-5,6,7,8-tetrahydrofolate + L-serine [RHEA:15481]

Pathway: glycine biosynthesis (amino-acid biosynthesis) in Novacetimonas cocois.
